5-phospho-alpha-D-ribose 1-diphosphate biosynthesis in Salimicrobium halophilum

Class: Metabolic intermediate biosynthesis. Proteins placed by automatic annotation (unreviewed entries).

Sub-pathway: 5-phospho-alpha-D-ribose 1-diphosphate from D-ribose 5-phosphate (route I)
Step 1 of 1: ribose-phosphate diphosphokinase (EC 2.7.6.1). Genes: prs (SAMN04490247_2996, A0A1G8W2S3)
  D-ribose 5-phosphate + ATP = 5-phospho-alpha-D-ribose 1-diphosphate + AMP + H(+) [RHEA:15609]

Not placed at a step:
Member: phosphopentomutase (EC 5.4.2.7). Genes: deoB (SAMN04490247_0258, A0A1G8PXF5)
  2-deoxy-alpha-D-ribose 1-phosphate = 2-deoxy-D-ribose 5-phosphate [RHEA:27658]
  alpha-D-ribose 1-phosphate = D-ribose 5-phosphate [RHEA:18793]
